# Lipid metabolism > sphingolipid biosynthesis > glycosylinositol phosphorylceramide (GIPC) biosynthesis > inositol phosphorylceramide glucuronosyltransferase (IPUT1)

Organism: Carica papaya
Source: MapMan bin assignment (PLAZA 5.0)

Genes assigned to this bin (1):
- Cpa.g.sc51.6

Identifier: 5.4.14.2
Parent bin: Lipid metabolism > sphingolipid biosynthesis > glycosylinositol phosphorylceramide (GIPC) biosynthesis
